Pathway: Aminobenzoate degradation - Cyanobium sp. NIES-981
KEGG pathway cyi00627
Organism: Cyanobium sp. NIES-981 (Prokaryotes > Bacteria > Cyanobacteriota > Cyanobium)
The steps and any description are KEGG's general ones. This genome's genes are matched to them by orthology.
Class: Metabolism > Xenobiotics biodegradation and metabolism

Reactions
  Benzoyl phosphate => Benzoate. Benzoyl phosphate + H2O <=> Benzoate + Orthophosphate (R01421, EC 3.6.1.7). Catalysed by acylphosphatase: CBM981_1217.
  Phenol => 4-Hydroxybenzoate. 4-Hydroxybenzoate <=> Phenol + CO2 (R01238, EC 4.1.1.61). Catalysed by flavin prenyltransferase: CBM981_0234.
  Benzonitrile => Benzoate. Benzonitrile + 2 H2O <=> Benzoate + Ammonia (R05591, EC 3.5.5.1). Catalysed by nitrilase: CBM981_1010.
  Benzamide => Benzoate. Benzamide + H2O <=> Benzoate + Ammonia (R05590, EC 3.5.1.4). Catalysed by amidase: CBM981_1642.
